Pathway: Taurine and hypotaurine metabolism - Coraliomargarita algicola
KEGG pathway calg00430
Organism: Coraliomargarita algicola (Prokaryotes > Bacteria > Verrucomicrobiota > Coraliomargarita)
Derived from the reference map by orthology, which does not show that the pathway is active here.
Only part of this genome's gene assignments is listed here.
Class: Metabolism > Metabolism of other amino acids

[Reactions]
  Taurine => 5-L-Glutamyl-taurine. (5-L-Glutamyl)-peptide + Taurine <=> Peptide + 5-L-Glutamyl-taurine (R01687, EC 2.3.2.2). Catalysed by gamma-glutamyltranspeptidase / glutathione hydrolase: SH580_11410.
